Glyoxylate and dicarboxylate metabolism - Paenibacillus urinalis
KEGG pathway pui00630
Organism: Paenibacillus urinalis (Prokaryotes > Bacteria > Bacilli > Paenibacillus)
Genes are placed on KEGG's reference pathway by orthology. The organism may not use every step.
Class: Metabolism > Carbohydrate metabolism

Glyoxylate cycle (module M00012, partly present)
(1) Acetyl-CoA + Oxaloacetate <=> Citrate. Citrate + CoA <=> Acetyl-CoA + H2O + Oxaloacetate (R00351, EC 2.3.3.5). Catalysed by 2-methylcitrate synthase: citZ (PUW25_08125).
(2) Citrate <=> cis-Aconitate. Citrate <=> cis-Aconitate + H2O (R01325, EC 4.2.1.3). Catalysed by aconitate hydratase A / 2-methylisocitrate dehydratase: acnA (PUW25_03020).
(3) cis-Aconitate <=> Isocitrate. Isocitrate <=> cis-Aconitate + H2O (R01900, EC 4.2.1.3). Catalysed by aconitate hydratase A / 2-methylisocitrate dehydratase: acnA.
(4) Isocitrate => Glyoxylate. Reaction R00479. No gene is listed for this step.
(5) Acetyl-CoA + Glyoxylate => (S)-Malate. Reaction R00472 or R00473 then R10612. No gene is listed for this step.
(6) (S)-Malate <=> Oxaloacetate. (S)-Malate + NAD+ <=> Oxaloacetate + NADH + H+ (R00342, EC 1.1.1.37). Catalysed by malate dehydrogenase: mdh (PUW25_08135).

Further reactions
2-Phosphoglycolate => Glycolate. 2-Phosphoglycolate + H2O <=> Glycolate + Orthophosphate (R01334, EC 3.1.3.18). Catalysed by phosphoglycolate phosphatase: PUW25_14700, PUW25_19710.
Hydrogen peroxide => Oxygen. 2 Hydrogen peroxide <=> Oxygen + 2 H2O (R00009, EC 1.11.1.6). Catalysed by catalase: PUW25_11225, PUW25_11835, PUW25_23235, PUW25_24395.
Glyoxylate + L-Glutamate => 2-Oxoglutarate + Glycine. Glycine + 2-Oxoglutarate <=> Glyoxylate + L-Glutamate (R00372, EC 2.6.1.-). Catalysed by 2-aminoadipate transaminase: PUW25_12420.
Glyoxylate => Glycine. L-Alanine + Glyoxylate <=> Pyruvate + Glycine (R00369, EC 2.6.1.-). Catalysed by 2-aminoadipate transaminase: PUW25_12420.
Glycine => L-Serine. 5,10-Methylenetetrahydrofolate + Glycine + H2O <=> Tetrahydrofolate + L-Serine (R00945, EC 2.1.2.1). Catalysed by glycine hydroxymethyltransferase: PUW25_03015, PUW25_22910.
Glycine => Ammonia. Glycine + Tetrahydrofolate + NAD+ <=> 5,10-Methylenetetrahydrofolate + Ammonia + CO2 + NADH + H+ (R01221, EC 1.4.1.27). Catalysed by glycine cleavage system P protein (glycine dehydrogenase) subunit 1: gcvPA (PUW25_19615); glycine cleavage system P protein (glycine dehydrogenase) subunit 2: gcvPB (PUW25_19620); dihydrolipoyl dehydrogenase: lpdA (PUW25_16070), lpdA (PUW25_17285); glycine cleavage system T protein (aminomethyltransferase): gcvT (PUW25_19610); glycine cleavage system H protein: gcvH (PUW25_19605).
L-Glutamate => L-Glutamine. ATP + L-Glutamate + Ammonia <=> ADP + Orthophosphate + L-Glutamine (R00253, EC 6.3.1.2). Catalysed by glutamine synthetase: glnA (PUW25_07790), glnA (PUW25_16335).
D-Glycerate <=> 2-Hydroxy-3-oxopropanoate. D-Glycerate + NAD+ <=> 2-Hydroxy-3-oxopropanoate + NADH + H+ (R01745, EC 1.1.1.60). Catalysed by 2-hydroxy-3-oxopropionate reductase: garR (PUW25_15210).
D-Glycerate <=> 2-Hydroxy-3-oxopropanoate. D-Glycerate + NADP+ <=> 2-Hydroxy-3-oxopropanoate + NADPH + H+ (R01747, EC 1.1.1.60). Catalysed by 2-hydroxy-3-oxopropionate reductase: garR.
D-Glycerate => 2-Phospho-D-glycerate. D-Glycerate + ATP <=> 2-Phospho-D-glycerate + ADP (R08572, EC 2.7.1.165). Catalysed by glycerate 2-kinase: PUW25_07040, PUW25_21815.
Acetate => Acetyl-CoA. ATP + Acetate + CoA <=> AMP + Diphosphate + Acetyl-CoA (R00235, EC 6.2.1.1). Catalysed by acetyl-CoA synthetase: PUW25_04770, acsA (PUW25_18115).
4-Hydroxy-2-oxoglutarate <=> Pyruvate + Glyoxylate (R00470, EC 4.1.3.42). Catalysed by 2-dehydro-3-deoxyphosphogluconate aldolase / (4S)-4-hydroxy-2-oxoglutarate aldolase: PUW25_19715.
N-Formylderivatives => Formate. 10-Formyltetrahydrofolate + H2O <=> Formate + Tetrahydrofolate (R00944, EC 3.5.1.10). Catalysed by formyltetrahydrofolate deformylase: purU (PUW25_06180).

Modules complete in this genome
Glycine cleavage system (M00621)
